Pathway: Cysteine and methionine metabolism - Spinacia oleracea (spinach)
KEGG pathway soe00270
Organism: Spinacia oleracea (spinach) (Eukaryotes > Plants > Eudicots > Goosefoot family)
Genes are placed on KEGG's reference pathway by orthology. The organism may not use every step.
Only part of this genome's gene assignments is listed here.
Class: Metabolism > Amino acid metabolism

Methionine salvage pathway (module M00034, complete in this genome)
1) L-Methionine => S-Adenosyl-L-methionine. Orthophosphate + Diphosphate + S-Adenosyl-L-methionine <=> ATP + L-Methionine + H2O (R00177, EC 2.5.1.6). Catalysed by S-adenosylmethionine synthetase: 110776268, 110797259.
2) S-Adenosyl-L-methionine => S-Adenosylmethioninamine. S-Adenosyl-L-methionine + H+ <=> S-Adenosylmethioninamine + CO2 (R00178, EC 4.1.1.50). Catalysed by S-adenosylmethionine decarboxylase: 110792110, 110794140, 110795299.
3) S-Adenosylmethioninamine => 5'-Methylthioadenosine. S-Adenosylmethioninamine + Putrescine <=> 5'-Methylthioadenosine + Spermidine (R01920, EC 2.5.1.16). Catalysed by spermidine synthase: 110780273, 110782929, 110795889, 130469301.
4) 5'-Methylthioadenosine => 5-Methylthio-D-ribose. 5'-Methylthioadenosine + H2O <=> Adenine + 5-Methylthio-D-ribose (R01401, EC 3.2.2.16). Catalysed by 5'-methylthioadenosine nucleosidase: 110786505.
5) 5-Methylthio-D-ribose => S-Methyl-5-thio-D-ribose 1-phosphate. ATP + 5-Methylthio-D-ribose <=> ADP + S-Methyl-5-thio-D-ribose 1-phosphate (R04143, EC 2.7.1.100). Catalysed by 5-methylthioribose kinase: 110785546.
6) S-Methyl-5-thio-D-ribose 1-phosphate <=> S-Methyl-5-thio-D-ribulose 1-phosphate (R04420, EC 5.3.1.23). Catalysed by methylthioribose-1-phosphate isomerase: 110793020.
7) S-Methyl-5-thio-D-ribulose 1-phosphate => 2,3-Diketo-5-methylthiopentyl-1-phosphate. S-Methyl-5-thio-D-ribulose 1-phosphate <=> 2,3-Diketo-5-methylthiopentyl-1-phosphate + H2O (R07392, EC 4.2.1.109). Catalysed by methylthioribulose 1-phosphate dehydratase / enolase-phosphatase E1: 110783623.
8) 2,3-Diketo-5-methylthiopentyl-1-phosphate => 2-Hydroxy-3-keto-5-methylthiopentenyl-1-phosphate. Reaction R07393.
9) 2-Hydroxy-3-keto-5-methylthiopentenyl-1-phosphate => 1,2-Dihydroxy-5-(methylthio)pent-1-en-3-one. Reaction R07394.
- Alternative to steps 8-9: 2,3-Diketo-5-methylthiopentyl-1-phosphate => 1,2-Dihydroxy-5-(methylthio)pent-1-en-3-one. 2,3-Diketo-5-methylthiopentyl-1-phosphate + H2O <=> 1,2-Dihydroxy-5-(methylthio)pent-1-en-3-one + Orthophosphate (R07395, EC 3.1.3.77). Catalysed by methylthioribulose 1-phosphate dehydratase / enolase-phosphatase E1: 110783623.
10) 1,2-Dihydroxy-5-(methylthio)pent-1-en-3-one => 4-Methylthio-2-oxobutanoic acid. 1,2-Dihydroxy-5-(methylthio)pent-1-en-3-one + Oxygen <=> 4-Methylthio-2-oxobutanoic acid + Formate (R07364, EC 1.13.11.54). Catalysed by 1,2-dihydroxy-3-keto-5-methylthiopentene dioxygenase: 110800602, 110803683, 110803694.
11) 4-Methylthio-2-oxobutanoic acid => L-Methionine. 4-Methylthio-2-oxobutanoic acid + L-Glutamate <=> L-Methionine + 2-Oxoglutarate (R07396, EC 2.6.1.5). Catalysed by tyrosine aminotransferase: 110779131, 110782785, 110782786, 110791586. Alternatively: L-Glutamine + 4-Methylthio-2-oxobutanoic acid <=> 2-Oxoglutaramate + L-Methionine (R12507, EC 2.6.1.117). Catalysed by L-glutamine---4-(methylsulfanyl)-2-oxobutanoate aminotransferase: 110795038.

Methionine biosynthesis, aspartate => homoserine => methionine (module M00017, complete in this genome)
1) L-Aspartate => 4-Phospho-L-aspartate. ATP + L-Aspartate <=> ADP + 4-Phospho-L-aspartate (R00480, EC 2.7.2.4). Catalysed by aspartate kinase: 110785762; bifunctional aspartokinase / homoserine dehydrogenase 1: 110797740.
2) 4-Phospho-L-aspartate => L-Aspartate 4-semialdehyde. L-Aspartate 4-semialdehyde + Orthophosphate + NADP+ <=> 4-Phospho-L-aspartate + NADPH + H+ (R02291, EC 1.2.1.11). Catalysed by aspartate-semialdehyde dehydrogenase: 110785304.
3) L-Aspartate 4-semialdehyde <=> L-Homoserine. L-Homoserine + NAD+ <=> L-Aspartate 4-semialdehyde + NADH + H+ (R01773, EC 1.1.1.3). Catalysed by bifunctional aspartokinase / homoserine dehydrogenase 1: 110797740. Alternatively: L-Homoserine + NADP+ <=> L-Aspartate 4-semialdehyde + NADPH + H+ (R01775, EC 1.1.1.3). Catalysed by bifunctional aspartokinase / homoserine dehydrogenase 1: 110797740.
4) L-Homoserine <=> O-Succinyl-L-homoserine. Reaction R01777.
5) O-Succinyl-L-homoserine => L-Cystathionine. Reaction R03260.
6) From the product of step 3: L-Homoserine => O-Phospho-L-homoserine. ATP + L-Homoserine <=> ADP + O-Phospho-L-homoserine (R01771, EC 2.7.1.39). Catalysed by homoserine kinase: 110786650.
7) O-Phospho-L-homoserine => L-Cystathionine. O-Phospho-L-homoserine + L-Cysteine <=> L-Cystathionine + Orthophosphate (R13363, EC 2.5.1.160). Catalysed by plant cystathionine gamma-synthase: 110795484.
8) L-Cystathionine => L-Homocysteine. L-Cystathionine + H2O <=> L-Homocysteine + Ammonia + Pyruvate (R01286, EC 4.4.1.13). Catalysed by cysteine-S-conjugate beta-lyase: 110793797.
9) L-Homocysteine => L-Methionine. 5-Methyltetrahydropteroyltri-L-glutamate + L-Homocysteine <=> Tetrahydropteroyltri-L-glutamate + L-Methionine (R04405, EC 2.1.1.14). Catalysed by 5-methyltetrahydropteroyltriglutamate--homocysteine methyltransferase: 110776645, 110785336.

Ethylene biosynthesis, methionine => ethylene (module M00368, complete in this genome)
1) L-Methionine => S-Adenosyl-L-methionine. Reaction R00177 (110776268, 110797259), as in step 1 of module M00034.
2) S-Adenosyl-L-methionine => 1-Aminocyclopropane-1-carboxylate. S-Adenosyl-L-methionine <=> 1-Aminocyclopropane-1-carboxylate + 5'-Methylthioadenosine (R00179, EC 4.4.1.14). Catalysed by 1-aminocyclopropane-1-carboxylate synthase: 110778359, 110803641; 1-aminocyclopropane-1-carboxylate synthase 1/2/6: 110779500, 110805592.
3) 1-Aminocyclopropane-1-carboxylate => Ethylene. 1-Aminocyclopropane-1-carboxylate + Ascorbate + Oxygen <=> Ethylene + Cyanide ion + Dehydroascorbate + CO2 + 2 H2O (R07214, EC 1.14.17.4). Catalysed by aminocyclopropanecarboxylate oxidase: 110777334, 110779136, 110781996, 110803795.

Cysteine biosynthesis, serine => cysteine (module M00021, complete in this genome)
1) L-Serine <=> O-Acetyl-L-serine. L-Serine + Acetyl-CoA <=> O-Acetyl-L-serine + CoA (R00586, EC 2.3.1.30). Catalysed by serine O-acetyltransferase: 110780023, 110782689.
2) O-Acetyl-L-serine + Hydrogen sulfide => L-Cysteine. O-Acetyl-L-serine + Hydrogen sulfide <=> L-Cysteine + Acetate (R00897, EC 2.5.1.47). Catalysed by cysteine synthase: 110782735, 110785398, 110788511, 110788527; L-3-cyanoalanine synthase/ cysteine synthase: 110789773.

Methionine degradation (module M00035, partly present)
1) L-Methionine => S-Adenosyl-L-methionine. Reaction R00177 (110776268, 110797259), as in step 1 of module M00034.
2) S-Adenosyl-L-methionine => S-Adenosyl-L-homocysteine. S-Adenosyl-L-methionine + DNA cytosine <=> S-Adenosyl-L-homocysteine + 5-Methylcytosine in DNA (R04858, EC 2.1.1.37). Catalysed by DNA (cytosine-5)-methyltransferase 1: 110783944, 110786084, 110791267, 110794324, 110797359, 110803389; DNA (cytosine-5)-methyltransferase 3: 110786905.
3) S-Adenosyl-L-homocysteine => L-Homocysteine. S-Adenosyl-L-homocysteine + H2O <=> Adenosine + L-Homocysteine (R00192, EC 3.13.2.1). Catalysed by adenosylhomocysteinase: 110775995, 110802261.
4) L-Serine + L-Homocysteine => L-Cystathionine. Reaction R01290.

Further reactions
- L-Methionine => Methanethiol. L-Methionine + H2O <=> Methanethiol + Ammonia + 2-Oxobutanoate (R00654, EC 4.4.1.11). Catalysed by methionine-gamma-lyase: 110796239.
- L-Methionine => 4-Methylthio-2-oxobutanoic acid. L-Methionine + Indolepyruvate <=> 4-Methylthio-2-oxobutanoic acid + L-Tryptophan (R12055, EC 2.6.1.-). Catalysed by aromatic aminotransferase: 110787790.
- S-Adenosyl-L-methionine => Nicotianamine + 5'-Methylthioadenosine. 3 S-Adenosyl-L-methionine <=> 3 5'-Methylthioadenosine + Nicotianamine (R00075, EC 2.5.1.43). Catalysed by nicotianamine synthase: 110796718.
- 1,2-Dihydroxy-5-(methylthio)pent-1-en-3-one => 3-(Methylthio)propanoate. 1,2-Dihydroxy-5-(methylthio)pent-1-en-3-one + Oxygen <=> 3-(Methylthio)propanoate + Formate + CO (R07363, EC 1.13.11.53). Catalysed by 1,2-dihydroxy-3-keto-5-methylthiopentene dioxygenase: 110800602, 110803683, 110803694.
- L-Homocysteine => L-Methionine. S-Methyl-L-methionine + L-Homocysteine <=> 2 L-Methionine (R11063, EC 2.1.1.10). Catalysed by homocysteine S-methyltransferase: 110783290, 110783451.
- 2-Oxobutanoate <=> (S)-2-Aminobutanoate. (S)-2-Aminobutanoate + 2-Oxoglutarate <=> 2-Oxobutanoate + L-Glutamate (R10991, EC 2.6.1.42). Catalysed by branched-chain amino acid aminotransferase: 110776294, 110797813, 110799474, 110799475, 110805614.
- (S)-2-Aminobutanoate => gamma-L-Glutamyl-L-2-aminobutyrate. ATP + L-Glutamate + (S)-2-Aminobutanoate <=> ADP + Orthophosphate + gamma-L-Glutamyl-L-2-aminobutyrate (R10993, EC 6.3.2.2). Catalysed by glutamate---cysteine ligase: 110778663.
- gamma-L-Glutamyl-L-2-aminobutyrate => Ophthalmate. ATP + gamma-L-Glutamyl-L-2-aminobutyrate + Glycine <=> ADP + Orthophosphate + Ophthalmate (R10994, EC 6.3.2.3). Catalysed by glutathione synthase: 110789913.
- 2-Oxobutanoate <=> (S)-2-Aminobutanoate. L-Alanine + 2-Oxobutanoate <=> Pyruvate + (S)-2-Aminobutanoate (R10992, EC 2.6.1.44). Catalysed by alanine-glyoxylate transaminase / (R)-3-amino-2-methylpropionate-pyruvate transaminase: 110790222, 110794781.
- L-Cysteine <=> Pyruvate. L-Cysteine + H2O <=> Hydrogen sulfide + Pyruvate + Ammonia (R00782, EC 4.4.1.13, 4.4.1.28). Catalysed by cysteine-S-conjugate beta-lyase: 110793797; L-cysteine desulfhydrase: 110797240.
- 3-Sulfino-L-alanine => 3-Sulfinylpyruvate. 3-Sulfino-L-alanine + 2-Oxoglutarate <=> 3-Sulfinylpyruvate + L-Glutamate (R02619, EC 2.6.1.1). Catalysed by aspartate aminotransferase, chloroplastic: 110798395; aspartate aminotransferase, cytoplasmic: 110775134, 110801266; aspartate aminotransferase, mitochondrial: 110783747.
- Mercaptopyruvate => 3-Mercaptolactate. 3-Mercaptolactate + NAD+ <=> Mercaptopyruvate + NADH + H+ (R03104, EC 1.1.1.27). Catalysed by L-lactate dehydrogenase: 110792497.
- Mercaptopyruvate => Pyruvate. Mercaptopyruvate + Thioredoxin <=> Hydrogen sulfide + Pyruvate + Thioredoxin disulfide (R03105, EC 2.8.1.2). Catalysed by thiosulfate/3-mercaptopyruvate sulfurtransferase: 110804417.
- L-Cysteine <=> Mercaptopyruvate. L-Cysteine + 2-Oxoglutarate <=> Mercaptopyruvate + Glutamate (R00896, EC 2.6.1.1). Catalysed by aspartate aminotransferase, chloroplastic: 110798395; aspartate aminotransferase, cytoplasmic: 110775134, 110801266; aspartate aminotransferase, mitochondrial: 110783747.
- L-Cysteate <=> 3-Sulfopyruvate. L-Cysteate + 2-Oxoglutarate <=> 3-Sulfopyruvate + L-Glutamate (R02433, EC 2.6.1.1). Catalysed by aspartate aminotransferase, chloroplastic: 110798395; aspartate aminotransferase, cytoplasmic: 110775134, 110801266; aspartate aminotransferase, mitochondrial: 110783747.
- D-Cysteine => Pyruvate. D-Cysteine + H2O <=> Hydrogen sulfide + Ammonia + Pyruvate (R01874, EC 4.4.1.15). Catalysed by D-cysteine desulfhydrase: 110793585, 110800595.
- L-Cystine => Thiocysteine. L-Cystine + H2O <=> Pyruvate + Ammonia + Thiocysteine (R02408, EC 4.4.1.13). Catalysed by cysteine-S-conjugate beta-lyase: 110793797.
- O-Phospho-L-serine <=> 3-Phosphonooxypyruvate. O-Phospho-L-serine + 2-Oxoglutarate <=> 3-Phosphonooxypyruvate + L-Glutamate (R04173, EC 2.6.1.52). Catalysed by phosphoserine aminotransferase: PSA (110788367).
- 3-Phosphonooxypyruvate <=> 3-Phospho-D-glycerate. 3-Phospho-D-glycerate + NAD+ <=> 3-Phosphonooxypyruvate + NADH + H+ (R01513, EC 1.1.1.95). Catalysed by D-3-phosphoglycerate dehydrogenase / 2-oxoglutarate reductase: 110779662, 110799441.
- O-Phospho-L-serine => L-Cysteine. O-Phospho-L-serine + Hydrogen sulfide <=> L-Cysteine + Orthophosphate (R07274, EC 2.5.1.47). Catalysed by cysteine synthase: 110782735, 110785398, 110788511, 110788527.
- O-Acetyl-L-serine => S-Sulfo-L-cysteine. O-Acetyl-L-serine + Thiosulfate <=> S-Sulfo-L-cysteine + Acetate (R03132, EC 2.5.1.144). Catalysed by S-sulfo-L-cysteine synthase (O-acetyl-L-serine-dependent): 110797635.
- (2R)-3-Sulfolactate <=> 3-Sulfopyruvate. (2R)-3-Sulfolactate + NAD+ <=> 3-Sulfopyruvate + NADH + H+ (R07136, EC 1.1.1.37). Catalysed by malate dehydrogenase: 110787385, 110788989; malate dehydrogenase: 110778437, 110779089, 110788228, 110799436.

Modules complete in this genome
- Cysteine biosynthesis, serine => cysteine (M00021)
- Ethylene biosynthesis, methionine => ethylene (M00368)
- Methionine salvage pathway (M00034)
- Methionine biosynthesis, aspartate => homoserine => methionine (M00017)
